EMBL GEMs Lactobacillus fabifermentans DSM 21115: Glycine, serine and threonine metabolism
Organism: Lactobacillus fabifermentans DSM 21115
3 reactions.
The model file names no subsystems; reactions are grouped by the subsystem or pathway that their identifiers have in BiGG, VMH, KEGG or MetaCyc, so a group may be only a fragment of its pathway.

1. Betaine-homocysteine S-methyltransferase (BHMT), EC 2.1.1.5
   Glycine betaine + L-Homocysteine => L-Methionine + N,N-Dimethylglycine  (cytosol)

2. DMGDH
   FAD + H2O + N,N-Dimethylglycine <=> FADH2 + Formaldehyde + Sarcosine  (cytosol)

3. Glycine-cleavage complex (GCCa), EC 1.4.4.2
   Glycine + H+ + Lipoylprotein => CO2 + S Aminomethyldihydrolipoylprotein  (cytosol)